One subsystem of EMBL GEMs Vibrio gazogenes ATCC 43942, a genome-scale metabolic model of Vibrio gazogenes ATCC 43942: 3 reactions.
The model file names no subsystems; reactions are grouped by the subsystem or pathway that their identifiers have in BiGG, VMH, KEGG or MetaCyc, so a group may be only a fragment of its pathway.

1. Quinon:iron(III) oxidoreductase
   2 Fe3+ [extracellular space] + Ubiquinol [cytosol] -> 2 Fe2+ [extracellular space] + 2 H+ [extracellular space] + Ubiquinone [cytosol]

2. Flavodoxin : nadp reductase
   2 Flavodoxin reduced + H+ + Nicotinamide adenine dinucleotide - reduced + 2 Nicotinamide adenine dinucleotide phosphate <-> 2 Flavodoxin semi oxidized + Nicotinamide adenine dinucleotide + 2 Nicotinamide adenine dinucleotide phosphate - reduced  (cytosol)

3. Ferredoxin NADPH linked hydrogenase
   2 H2 + Nicotinamide adenine dinucleotide phosphate + Ferredoxin (oxidized form 4:2) <-> 3 H+ + Nicotinamide adenine dinucleotide phosphate - reduced + Ferredoxin (reduced form 4:2)  (cytosol)

Subsystem: Energy Metabolism